# Fatty acid degradation - Achromobacter ruhlandii SCCH3:ACH 33-1365
KEGG pathway aruh00071
Organism: Achromobacter ruhlandii SCCH3:ACH 33-1365
Derived from the reference map by orthology, which does not show that the pathway is active here.
Only part of this genome's gene assignments is listed here.
Class: Metabolism > Lipid metabolism

Reactions:
  Palmitoyl-CoA => trans-Hexadec-2-enoyl-CoA. Palmitoyl-CoA + FAD <=> trans-Hexadec-2-enoyl-CoA + FADH2 (R01279, EC 1.3.8.7, 1.3.99.-). Catalysed by acyl-CoA dehydrogenase: AruCF_2659; acyl-CoA dehydrogenase: AruCF_5219.
  Tetradecanoyl-CoA => trans-Tetradec-2-enoyl-CoA. Tetradecanoyl-CoA + FAD <=> trans-Tetradec-2-enoyl-CoA + FADH2 (R03990, EC 1.3.8.7, 1.3.99.-). Catalysed by acyl-CoA dehydrogenase: AruCF_2659; acyl-CoA dehydrogenase: AruCF_5219.
  Lauroyl-CoA => 2-trans-Dodecenoyl-CoA. Lauroyl-CoA + FAD <=> 2-trans-Dodecenoyl-CoA + FADH2 (R03857, EC 1.3.8.7, 1.3.99.-). Catalysed by acyl-CoA dehydrogenase: AruCF_2659; acyl-CoA dehydrogenase: AruCF_5219.
  Decanoyl-CoA => trans-Dec-2-enoyl-CoA. Decanoyl-CoA + FAD <=> trans-Dec-2-enoyl-CoA + FADH2 (R04754, EC 1.3.8.7, 1.3.99.-). Catalysed by acyl-CoA dehydrogenase: AruCF_2659; acyl-CoA dehydrogenase: AruCF_5219.
  Octanoyl-CoA => trans-Oct-2-enoyl-CoA. Octanoyl-CoA + FAD <=> trans-Oct-2-enoyl-CoA + FADH2 (R03777, EC 1.3.8.7, 1.3.99.-). Catalysed by acyl-CoA dehydrogenase: AruCF_2659; acyl-CoA dehydrogenase: AruCF_5219.
  Hexanoyl-CoA => trans-Hex-2-enoyl-CoA. Hexanoyl-CoA + FAD <=> trans-Hex-2-enoyl-CoA + FADH2 (R04751, EC 1.3.8.7, 1.3.99.-). Catalysed by acyl-CoA dehydrogenase: AruCF_2659; acyl-CoA dehydrogenase: AruCF_5219.
  Butanoyl-CoA => Crotonoyl-CoA. Butanoyl-CoA + FAD <=> FADH2 + Crotonoyl-CoA (R01175, EC 1.3.8.7, 1.3.99.-). Catalysed by acyl-CoA dehydrogenase: AruCF_2659; acyl-CoA dehydrogenase: AruCF_5219.
  Hexadecanoic acid <=> Palmitoyl-CoA. ATP + Hexadecanoic acid + CoA <=> AMP + Palmitoyl-CoA + Diphosphate (R01280, EC 6.2.1.3). Catalysed by long-chain-fatty-acid---CoA ligase: fadD1 (AruCF_0661), fadD2 (AruCF_2107), AruCF_5465.
  Glutaryl-CoA => Crotonoyl-CoA. Glutaryl-CoA + FAD <=> FADH2 + Crotonoyl-CoA + CO2 (R02487, EC 1.3.8.6). Catalysed by glutaryl-CoA dehydrogenase: AruCF_3883.
  Primary alcohol <=> Aldehyde. Primary alcohol + NAD+ <=> Aldehyde + NADH + H+ (R00623, EC 1.1.1.1). Catalysed by S-(hydroxymethyl)glutathione dehydrogenase / alcohol dehydrogenase: AruCF_5422.

Modules complete in this genome:
  beta-Oxidation, acyl-CoA synthesis (M00086)
